Organism: Actinidia chinensis
Source: MapMan bin assignment (PLAZA 5.0)

Genes assigned to this bin (2):
- Actinidia24328
- Actinidia32233

MapMan bin: Coenzyme metabolism > coenzyme A biosynthesis > dephospho-coenzyme A kinase
Identifier: 7.4.6
Parent bin: Coenzyme metabolism > coenzyme A biosynthesis
